Valine, leucine and isoleucine biosynthesis in unclassified Clostridiales 2 (metagenomic species pangenome msp_1858)
Subsystem of Gut microbiome atlas model msp_1858, a genome-scale metabolic model of unclassified Clostridiales 2 (metagenomic species pangenome msp_1858). It holds 5 reactions.
The model file names no subsystems; reactions are grouped by the subsystem or pathway that their identifiers have in BiGG, VMH, KEGG or MetaCyc, so a group may be only a fragment of its pathway.

1. (R)-2-Methylmalate hydro-lyase, EC 4.2.1.35
   D-Citramalate <-> H2O + Citraconate  (cytosol)

2. rxn02751
   H2O + Citraconate <-> D-erythro-3-Methylmalate  (cytosol)

3. 2-Isopropylmalate hydro-lyase, EC 4.2.1.33
   2-Isopropylmalate <-> H2O + 2-Isopropylmaleate  (cytosol)

4. 3-Isopropylmalate hydro-lyase, EC 4.2.1.33
   3-Isopropylmalate <-> H2O + 2-Isopropylmaleate  (cytosol)

5. 2-aceto-2-hydroxybutanoate synthase, EC 4.1.3.18
   Pyruvate + H+ + 2-Oxobutyrate -> CO2 + 2-Aceto-2-hydroxybutanoate  (cytosol)